Organism: Zostera marina
Source: MapMan bin assignment (PLAZA 5.0)

Component CPSF160/Yhh1 (1):
Zosma06g03360

Phosphatase component Ssu72 (1):
Zosma04g23920

Component CPSF100/Ydh1 (1):
Zosma04g23130

Nuclease component CPSF73-I (2):
Zosma02g16730, Zosma02g16740

Nuclease component CPSF73-II (1):
Zosma01g23270

Component CPSF30/Yth1 (1):
Zosma04g08180

Component Fip1 (1):
Zosma06g02720

Component Pfs2/FY (1):
Zosma06g29860

Ubiquitin ligase component PQT3/MPE1 (1):
Zosma06g30160

Component Symplekin/Pta1 (2):
Zosma02g21560, Zosma04g00100

MapMan bin: RNA processing > RNA 3'-end processing > mRNA polyadenylation > Cleavage and Polyadenylation Specificity Factor (CPSF) complex
Identifier: 16.3.1.2
Parent bin: RNA processing > RNA 3'-end processing > mRNA polyadenylation
Child terms with annotated genes: RNA processing > RNA 3'-end processing > mRNA polyadenylation > Cleavage and Polyadenylation Specificity Factor (CPSF) complex > component CPSF160/Yhh1 (1); RNA processing > RNA 3'-end processing > mRNA polyadenylation > Cleavage and Polyadenylation Specificity Factor (CPSF) complex > phosphatase component Ssu72 (1); RNA processing > RNA 3'-end processing > mRNA polyadenylation > Cleavage and Polyadenylation Specificity Factor (CPSF) complex > component CPSF100/Ydh1 (1); RNA processing > RNA 3'-end processing > mRNA polyadenylation > Cleavage and Polyadenylation Specificity Factor (CPSF) complex > nuclease component CPSF73-I (2); RNA processing > RNA 3'-end processing > mRNA polyadenylation > Cleavage and Polyadenylation Specificity Factor (CPSF) complex > nuclease component CPSF73-II (1); RNA processing > RNA 3'-end processing > mRNA polyadenylation > Cleavage and Polyadenylation Specificity Factor (CPSF) complex > component CPSF30/Yth1 (1); RNA processing > RNA 3'-end processing > mRNA polyadenylation > Cleavage and Polyadenylation Specificity Factor (CPSF) complex > component Fip1 (1); RNA processing > RNA 3'-end processing > mRNA polyadenylation > Cleavage and Polyadenylation Specificity Factor (CPSF) complex > component Pfs2/FY (1); RNA processing > RNA 3'-end processing > mRNA polyadenylation > Cleavage and Polyadenylation Specificity Factor (CPSF) complex > ubiquitin ligase component PQT3/MPE1 (1); RNA processing > RNA 3'-end processing > mRNA polyadenylation > Cleavage and Polyadenylation Specificity Factor (CPSF) complex > component Symplekin/Pta1 (2)
